Organism: Pseudoxanthomonas composti. Proteins placed by automatic annotation (unreviewed entries).

Sub-pathway: L-methionine from S-methyl-5-thio-alpha-D-ribose 1-phosphate
Step 1 of 6: S-methyl-5-thioribose-1-phosphate isomerase (EC 5.3.1.23). Genes: mtnA (EPA99_04770, A0A4Q1JX74)
  5-(methylsulfanyl)-alpha-D-ribose 1-phosphate = 5-(methylsulfanyl)-D-ribulose 1-phosphate [RHEA:19989]
  5-deoxy-alpha-D-ribose 1-phosphate = 5-deoxy-D-ribulose 1-phosphate [RHEA:61296]
Step 2 of 6: methylthioribulose 1-phosphate dehydratase (EC 4.2.1.109). Genes: mtnB (EPA99_04205, A0A4Q1JYN5)
  5-(methylsulfanyl)-D-ribulose 1-phosphate = 5-methylsulfanyl-2,3-dioxopentyl phosphate + H2O [RHEA:15549]
Step 3 of 6: acireductone synthase (EC 3.1.3.77). Genes: mtnC (EPA99_04195, A0A4Q1JXU2)
  5-methylsulfanyl-2,3-dioxopentyl phosphate + H2O = 1,2-dihydroxy-5-(methylsulfanyl)pent-1-en-3-one + phosphate [RHEA:21700]
Step 5 of 6: acireductone dioxygenase (Fe(2+)-requiring) (EC 1.13.11.54); acireductone dioxygenase (Ni(2+)-requiring) (EC 1.13.11.53). Genes: mtnD (EPA99_04200, A0A4Q1JWW8)
  1,2-dihydroxy-5-(methylsulfanyl)pent-1-en-3-one + O2 = 4-methylsulfanyl-2-oxobutanoate + formate + 2 H(+) [RHEA:24504]
  1,2-dihydroxy-5-(methylsulfanyl)pent-1-en-3-one + O2 = 3-(methylsulfanyl)propanoate + CO + formate + 2 H(+) [RHEA:14161]

Pathway: L-methionine biosynthesis via salvage pathway (amino-acid biosynthesis) in Pseudoxanthomonas composti.
